LPS lipid A biosynthesis in Bifidobacterium eulemuris

Class: Bacterial outer membrane biogenesis. Proteins placed by automatic annotation (unreviewed entries).

Member: glucosamine-1-phosphate N-acetyltransferase (EC 2.3.1.157); UDP-N-acetylglucosamine diphosphorylase (EC 2.7.7.23). Genes: glmU (BE0216_02265, A0A261GD54)
  alpha-D-glucosamine 1-phosphate + acetyl-CoA = N-acetyl-alpha-D-glucosamine 1-phosphate + CoA + H(+) [RHEA:13725]
  N-acetyl-alpha-D-glucosamine 1-phosphate + UTP + H(+) = UDP-N-acetyl-alpha-D-glucosamine + diphosphate [RHEA:13509]
